A KEGG organism pathway
Organism: Natrarchaeobaculum aegyptiacum (Prokaryotes > Archaea > Methanobacteriota > Natrarchaeobaculum)
Genes are placed on KEGG's reference pathway by orthology. The organism may not use every step.

[Reactions]
* Glycerol => sn-Glycerol 3-phosphate. ATP + Glycerol <=> ADP + sn-Glycerol 3-phosphate (R00847, EC 2.7.1.30). Catalysed by glycerol kinase: B1756_12425.
* D-Glyceraldehyde <=> D-Glycerate. D-Glyceraldehyde + NAD+ + H2O <=> D-Glycerate + NADH + H+ (R01752, EC 1.2.1.3). Catalysed by aldehyde dehydrogenase (NAD+): B1756_15975, B1756_02610, B1756_07100, B1756_18505, B1756_14040.
* D-Glycerate => 2-Phospho-D-glycerate. D-Glycerate + ATP <=> 2-Phospho-D-glycerate + ADP (R08572, EC 2.7.1.165). Catalysed by glycerate 2-kinase: B1756_14175.

Name of this pathway: Glycerolipid metabolism - Natrarchaeobaculum aegyptiacum
KEGG pathway naj00561
Class: Metabolism > Lipid metabolism
